Type III secretion system in Flintibacter KGMB00164

Genome GCF_008727735.1 (Clostridia); 1 of 37 orthologous groups present.

- YopM, Type III secretion system effector YopM, contains leucine-rich repeats (COG4886): F3I61_RS02955 (WP_151075418.1, 1200 aa)
Not found in this genome: FlgN (COG3418), MltE (COG0741), LcrH (COG6021), LcrQ (COG6030), SctA (COG6009), SctB (COG6010), SctD (COG6011), SctE (COG5613), SctF (COG6012), SctG (COG3126), SctI (COG6013), SctJ (COG4669), SctK (COG6014), SctL (COG1317), SctN (COG1157), SctO (COG6015), SctP (COG6016), SctQ (COG1886), SctR (COG4790), SctS (COG4794), SctT (COG4791), SctU (COG4792), SctV (COG4789), SctW (COG6017), SycN (COG6023), TyeA (COG6024), YlqH (COG2257), YopE (COG6025), YopH (COG5599), YopP (COG6026), YopR (COG6028), YopT (COG6029), YscB (COG6020), YscE (COG6019), YscG (COG6018), YscX (COG6022)
